MapMan bin: Cell cycle organisation > mitosis and meiosis > meiotic recombination > meiotic double strand break initiation > accessory protein (DFO)
Species: Avicennia marina
Database: MapMan bin assignment (PLAZA 5.0)
Identifier: 13.3.5.2.5
Parent bin: Cell cycle organisation > mitosis and meiosis > meiotic recombination > meiotic double strand break initiation

Genes assigned to this bin (1):
- MSTRG.9779
